Fatty acid beta-oxidation in Mycobacterium gordonae

Class: Lipid metabolism. Proteins placed by automatic annotation (unreviewed entries).

Member: enoyl-CoA hydratase (EC 4.2.1.17). Genes: AWC08_05180 (A0A1X1VND8)
  a (3S)-3-hydroxyacyl-CoA = a (2E)-enoyl-CoA + H2O [RHEA:16105]
  a 4-saturated-(3S)-3-hydroxyacyl-CoA = a (3E)-enoyl-CoA + H2O [RHEA:20724]
Member: 3-hydroxyacyl-CoA dehydrogenase (EC 1.1.1.35). Genes: AWC08_26880 (A0A1X1WBW1)
  a (3S)-3-hydroxyacyl-CoA + NAD(+) = a 3-oxoacyl-CoA + NADH + H(+) [RHEA:22432]
Other members. Genes: AWC08_14335 (A0A1X1XAB3)
